Pathway: Sulfur metabolism - Paenarthrobacter ureafaciens
KEGG pathway pue00920
Organism: Paenarthrobacter ureafaciens (Prokaryotes > Bacteria > Actinomycetota > Paenarthrobacter)
Derived from the reference map by orthology, which does not show that the pathway is active here.
Class: Metabolism > Energy metabolism

## Cysteine biosynthesis, serine => cysteine (module M00021, complete in this genome)
1) L-Serine => O-Acetyl-L-serine. L-Serine + Acetyl-CoA <=> O-Acetyl-L-serine + CoA (R00586, EC 2.3.1.30). Catalysed by serine O-acetyltransferase: cysE (FV140_12190).
2) O-Acetyl-L-serine + Hydrogen sulfide => L-Cysteine. O-Acetyl-L-serine + Hydrogen sulfide <=> L-Cysteine + Acetate (R00897, EC 2.5.1.47). Catalysed by cysteine synthase: cysK (FV140_12185).

## Assimilatory sulfate reduction, sulfate => H2S (module M00176, partly present)
1) Sulfate <=> Adenylyl sulfate. ATP + Sulfate <=> Diphosphate + Adenylyl sulfate (R00529, EC 2.7.7.4). Catalysed by sulfate adenylyltransferase subunit 1: FV140_16720; sulfate adenylyltransferase subunit 2: cysD (FV140_16725).
2) Adenylyl sulfate => 3'-Phosphoadenylyl sulfate. Reaction R00509. No gene is listed for this step.
3) 3'-Phosphoadenylyl sulfate => Sulfite. Thioredoxin + 3'-Phosphoadenylyl sulfate <=> Thioredoxin disulfide + Sulfite + Adenosine 3',5'-bisphosphate (R02021, EC 1.8.4.8). Catalysed by phosphoadenosine phosphosulfate reductase: FV140_16730.
4) Sulfite <=> Hydrogen sulfide. Hydrogen sulfide + 6 Oxidized ferredoxin + 3 H2O <=> Sulfite + 6 Reduced ferredoxin + 6 H+ (R00859, EC 1.8.7.1). Catalysed by sulfite reductase (ferredoxin): FV140_16735.

## Further reactions
- O-Succinyl-L-homoserine + Hydrogen sulfide => Succinate + L-Homocysteine. O-Succinyl-L-homoserine + Hydrogen sulfide <=> L-Homocysteine + Succinate (R01288, EC 2.5.1.48, 2.5.1.-). Catalysed by cystathionine gamma-synthase: FV140_04535, FV140_16490; O-succinylhomoserine sulfhydrylase: FV140_19075.
- Thiosulfate => Sulfite. Thiosulfate + Cyanide ion <=> Sulfite + Thiocyanate (R01931, EC 2.8.1.1). Catalysed by thiosulfate/3-mercaptopyruvate sulfurtransferase: FV140_08875, FV140_14375.
- L-Homoserine => O-Succinyl-L-homoserine. Succinyl-CoA + L-Homoserine <=> CoA + O-Succinyl-L-homoserine (R01777, EC 2.3.1.46). Catalysed by homoserine O-acetyltransferase/O-succinyltransferase: FV140_07235.
- Alkanesulfonate => Sulfite. Alkanesulfonate + Reduced FMN + Oxygen <=> Aldehyde + FMN + Sulfite + H2O (R07210, EC 1.14.14.5). Catalysed by FMN reductase: FV140_02015, FV140_21670.
- Methanesulfonic acid => Sulfite. Methanesulfonic acid + Reduced FMN + Oxygen <=> FMN + Sulfite + H2O + Formaldehyde (R10206, EC 1.14.14.34, 1.14.14.5). Catalysed by FMN reductase: FV140_02015, FV140_21670.

## Other genes on the map
- FV140_16710: aliphatic sulfonate ABC transporter substrate-binding protein [K15553]
- FV140_16700: ABC transporter permease subunit [K15554]
- FV140_16705: ABC transporter ATP-binding protein [K15555; EC 7.6.2.14]

## Modules complete in this genome
- Cysteine biosynthesis, serine => cysteine (M00021)
